Organism: Trujillonella endophytica. Proteins placed by automatic annotation (unreviewed entries).

Sub-pathway: L-leucine from 3-methyl-2-oxobutanoate
Step 1 of 4: 2-isopropylmalate synthase (EC 2.3.3.13). Genes: leuA (SAMN05660991_04221, A0A1H8W9X8)
  3-methyl-2-oxobutanoate + acetyl-CoA + H2O = (2S)-2-isopropylmalate + CoA + H(+) [RHEA:21524]
Step 2 of 4: 3-isopropylmalate dehydratase (EC 4.2.1.33). Genes: leuD (SAMN05660991_02247, A0A1H8TGW4), leuC (SAMN05660991_02248, A0A1H8TH09)
  (2R,3S)-3-isopropylmalate = (2S)-2-isopropylmalate [RHEA:32287]
Step 3 of 4: 3-isopropylmalate dehydrogenase (EC 1.1.1.85). Genes: leuB (SAMN05660991_02266, A0A1H8THS7)
  (2R,3S)-3-isopropylmalate + NAD(+) = 4-methyl-2-oxopentanoate + CO2 + NADH [RHEA:32271]
Step 4 of 4: branched-chain-amino-acid transaminase (EC 2.6.1.42). Genes: SAMN05660991_02156 (A0A1H8TDM8)
  L-leucine + 2-oxoglutarate = 4-methyl-2-oxopentanoate + L-glutamate [RHEA:18321]
  L-valine + 2-oxoglutarate = 3-methyl-2-oxobutanoate + L-glutamate [RHEA:24813]
  L-isoleucine + 2-oxoglutarate = (S)-3-methyl-2-oxopentanoate + L-glutamate [RHEA:24801]

Pathway: L-leucine biosynthesis (amino-acid biosynthesis) in Trujillonella endophytica.
